One subsystem of AGORA2 Escherichia fergusonii ATCC 35469, a genome-scale metabolic model of Escherichia fergusonii ATCC 35469, version 2.01: 24 reactions and 31 genes.

reaction | equation | compartment | EC | gene rule | PMID
arabinose-5-phosphate isomerase | D-ribulose 5-phosphate(2-) <=> D-Arabinose 5-phosphate | cytosol | 5.3.1.13 | g.2499.peg.2357 | -
ATP:D-arabinose 5-phosphotransferase | D-Arabinose + ATP <=> ADP + D-Arabinose 5-phosphate + H+ | cytosol | - | g.2499.peg.2241 or g.2499.peg.3667 | -
D-arabitol dehydrogenase | D-Arabitol + NAD+ <=> H+ + NADH + D-xylulose | cytosol | 1.1.1.11 | g.2499.peg.1709 or g.2499.peg.1709 | -
xylose isomerase | aldehydo-D-xylose <=> D-xylulose | cytosol | 5.3.1.5 | g.2499.peg.2464 or g.2499.peg.3687 | -
L-arabinose isomerase | L-arabinose <=> L-Ribulose | cytosol | 5.3.1.4 | g.2499.peg.4328 or (g.2499.peg.1064 or g.2499.peg.550) | -
D ribose aldose ketose isomerase | D-ribose <=> D-ribulose | cytosol | - | g.2499.peg.87 | -
ribitol dehydrogenase | NAD+ + D-ribitol <=> H+ + NADH + D-ribulose | cytosol | 1.1.1.56 | g.2499.peg.1142 or g.2499.peg.1142 | -
glucuronate isomerase (D-glucuronate) | D-glucuronate <=> D-Fructuronate | cytosol | 5.3.1.12 | g.2499.peg.3567 | -
Mannonate oxidoreductase | D-Mannonate + NAD+ <=> D-Fructuronate + H+ + NADH | cytosol | 1.1.1.57 | g.2499.peg.2355 or g.2499.peg.335 or g.2499.peg.1664 or g.2499.peg.2250 | -
glucuronate isomerase (D-galacturonate) | D-Galacturonate <=> D-Tagaturonate | cytosol | 5.3.1.12 | g.2499.peg.3567 | -
tagaturonate reductase | D-Altronate + NAD+ <=> H+ + NADH + D-Tagaturonate | cytosol | 1.1.1.58 | g.2499.peg.639 | -
Lacaldehyde reductase (R-propane-1,2-diol forming), NADPH | H+ + (R)-lactaldehyde + NADPH <=> (R)-propane-1,2-diol + NADP+ | cytosol | 1.1.1.21 | g.2499.peg.1800 | -
D-mannonate hydrolyase | D-Mannonate => 2-Dehydro-3-deoxy-D-gluconate + H2O | cytosol | 4.2.1.8 | g.2499.peg.2092 | -
2-dehydro-3-deoxygluconokinase | 2-Dehydro-3-deoxy-D-gluconate + ATP => 2-Dehydro-3-deoxy-D-gluconate 6-phosphate + ADP + H+ | cytosol | 2.7.1.178, 2.7.1.45 | 585054.5.peg.3391 | -
ATP:D-ribulose-5-phosphate 1-phosphotransferase | ATP + D-ribulose 5-phosphate(2-) <=> ADP + H+ + D-Ribulose 1,5-bisphosphate | cytosol | 2.7.1.19 | g.2499.peg.3819 or g.2499.peg.3795 | -
L-ribulose-5-phosphate 3-epimerase | L-Ribulose 5-phosphate <=> L-Xylulose 5-phosphate | cytosol | 5.1.3.22, 5.-.-.- | 585054.5.3232_38.peg or 585054.5.4086_37.peg | -
L-ribulose-phosphate 4-epimerase | L-Ribulose 5-phosphate <=> D-xylulose 5-phosphate(2-) | cytosol | 5.1.3.4 | g.2499.peg.2546 or g.2499.peg.4280 | -
Rhamnulokinase | ATP + L-xylulose <=> ADP + H+ + L-Xylulose 1-phosphate | cytosol | 2.7.1.5 | g.2499.peg.3966 or g.2499.peg.2401 | -
UDPglucoseNAD+ oxidoreductase | H2O + 2 NAD+ + UDPglucose <=> 3 H+ + 2 NADH + UDP-D-glucuronate | cytosol | 1.1.1.22 | g.2499.peg.1291 | -
L-xylulokinase | ATP + L-xylulose => ADP + H+ + L-Xylulose 5-phosphate | cytosol | 2.7.1.53 | g.2499.peg.2401 | -
3-Dehydro-L-gulonate:NAD+ 2-oxidoreductase | 3-dehydro-L-gulonate + NADP+ <=> (4R,5S)-4,5,6-trihydroxy-2,3-dioxohexanoate + H+ + NADPH | cytosol | 1.1.1.130 | g.2499.peg.2887 or g.2499.peg.2887 | -
2,3 dioxo-L-gulonate reductase | (4R,5S)-4,5,6-trihydroxy-2,3-dioxohexanoate + H+ + NADH => 3-dehydro-L-gulonate + NAD+ | cytosol | 1.1.1.- | g.2499.peg.2887 or g.2499.peg.2887 | -
3-keto-L-gulonate kinase | 3-dehydro-L-gulonate + ATP => 3-keto-L-gulonate-6-phosphate + ADP + H+ | cytosol | 2.7.1.53 | g.2499.peg.2401 | -
3-keto-L-gulonate 6-phosphate decarboxylase | 3-keto-L-gulonate-6-phosphate + H+ => CO2 + L-Xylulose 5-phosphate | cytosol | 4.1.1.85 | g.2499.peg.3284 | -

Genes: g.2499.peg.2887, g.2499.peg.2401, g.2499.peg.2357, g.2499.peg.1709, g.2499.peg.2241, g.2499.peg.3667, g.2499.peg.4328, g.2499.peg.1064, g.2499.peg.550, 585054.5.peg.3391, g.2499.peg.87, g.2499.peg.3567, g.2499.peg.3284, g.2499.peg.1800, g.2499.peg.2355, g.2499.peg.335, g.2499.peg.1664, g.2499.peg.2250, g.2499.peg.2092, g.2499.peg.3819, g.2499.peg.3795, 585054.5.3232_38.peg, 585054.5.4086_37.peg, g.2499.peg.2546, g.2499.peg.4280, g.2499.peg.1142, g.2499.peg.3966, g.2499.peg.639, g.2499.peg.1291, g.2499.peg.2464, g.2499.peg.3687

Subsystem: Pentose and glucuronate interconversions